L-lysine biosynthesis via DAP pathway in Moraxella porci DSM 25326

Class: Amino-acid biosynthesis. Proteins placed by automatic annotation (unreviewed entries).

Sub-pathway: (S)-tetrahydrodipicolinate from L-aspartate
Step 1 of 4: aspartate kinase (EC 2.7.2.4). Genes: B0681_00435 (A0A1T0CVM8)
  L-aspartate + ATP = 4-phospho-L-aspartate + ADP [RHEA:23776]
Step 2 of 4: aspartate-semialdehyde dehydrogenase (EC 1.2.1.11). Genes: B0681_04530 (A0A1T0CT12)
  L-aspartate 4-semialdehyde + phosphate + NADP(+) = 4-phospho-L-aspartate + NADPH + H(+) [RHEA:24284]
Step 3 of 4: 4-hydroxy-tetrahydrodipicolinate synthase (EC 4.3.3.7). Genes: dapA (B0681_06965, A0A1T0CQ98)
  L-aspartate 4-semialdehyde + pyruvate = (2S,4S)-4-hydroxy-2,3,4,5-tetrahydrodipicolinate + H2O + H(+) [RHEA:34171]
Step 4 of 4: 4-hydroxy-tetrahydrodipicolinate reductase (EC 1.17.1.8). Genes: dapB (B0681_08575, A0A1T0CNT8)
  (S)-2,3,4,5-tetrahydrodipicolinate + NAD(+) + H2O = (2S,4S)-4-hydroxy-2,3,4,5-tetrahydrodipicolinate + NADH + H(+) [RHEA:35323]
  (S)-2,3,4,5-tetrahydrodipicolinate + NADP(+) + H2O = (2S,4S)-4-hydroxy-2,3,4,5-tetrahydrodipicolinate + NADPH + H(+) [RHEA:35331]

Sub-pathway: LL-2,6-diaminopimelate from (S)-tetrahydrodipicolinate (succinylase route)
Step 1 of 3: 2,3,4,5-tetrahydropyridine-2,6-dicarboxylate N-succinyltransferase (EC 2.3.1.117). Genes: dapD (B0681_05585, A0A1T0CRT2)
  (S)-2,3,4,5-tetrahydrodipicolinate + succinyl-CoA + H2O = (S)-2-succinylamino-6-oxoheptanedioate + CoA [RHEA:17325]
Step 3 of 3: succinyl-diaminopimelate desuccinylase (EC 3.5.1.18). Genes: dapE (B0681_07035, A0A1T0CQ08), B0681_00750 (A0A1T0CWT3)
  N-succinyl-(2S,6S)-2,6-diaminopimelate + H2O = (2S,6S)-2,6-diaminopimelate + succinate [RHEA:22608]

Sub-pathway: DL-2,6-diaminopimelate from LL-2,6-diaminopimelate
Step 1 of 1: diaminopimelate epimerase (EC 5.1.1.7). Genes: dapF (B0681_10150, A0A1T0CL32)
  (2S,6S)-2,6-diaminopimelate = meso-2,6-diaminopimelate [RHEA:15393]

Sub-pathway: L-lysine from DL-2,6-diaminopimelate
Step 1 of 1: diaminopimelate decarboxylase (EC 4.1.1.20). Genes: lysA (B0681_10155, A0A1T0CL41)
  meso-2,6-diaminopimelate + H(+) = L-lysine + CO2 [RHEA:15101]
